Solute transport > channels > VIC superfamily > voltage-gated potassium cation channel (TPK/KCO)
Davidia involucrata, MapMan bin assignment (PLAZA 5.0)

Identifier: 24.3.2.3
Parent bin: Solute transport > channels > VIC superfamily

Genes assigned to this bin (6):
- Dinv02437
- Dinv10324
- Dinv12086
- Dinv30702
- Dinv32290
- Dinv40850
